NAD Metabolism in Sporanaerobacter acetigenes DSM 13106
Subsystem of EMBL GEMs Sporanaerobacter acetigenes DSM 13106, a genome-scale metabolic model of Sporanaerobacter acetigenes DSM 13106. It holds 3 reactions and 3 genes.
The model file names no subsystems; reactions are grouped by the subsystem or pathway that their identifiers have in BiGG, VMH, KEGG or MetaCyc, so a group may be only a fragment of its pathway.

reaction | equation | compartment | EC | gene rule | PMID
NADS2: Nicotinate-mononucleotide adenylyltransferase | ATP + Deamino-NAD+ + L-Glutamine + H2O -> AMP + L-Glutamate + H+ + NAD+ + Diphosphate | cytosol | 6.3.5.1 | WP_072743255.1 | -
NMNHYD: Nicotinamide ribonucleotide phosphohydrolase | H2O + NMN -> Phosphate + N Ribosylnicotinamide C11H15N2O5 | cytosol | 3.1.3.5 | WP_072745134.1 | -
PNP: Purine nucleoside phosphorylase | Phosphate + N Ribosylnicotinamide C11H15N2O5 <-> H+ + Nicotinamide + Alpha-D-Ribose 1-phosphate | cytosol | 2.4.2.1 | WP_072744427.1 | -

Genes: WP_072743255.1, WP_072745134.1, WP_072744427.1